RNA biosynthesis > transcriptional regulation > GRF-GIF transcription factor complex > component GRF
Oryza sativa Kitaake, MapMan bin assignment (PLAZA 5.0)

Identifier: 15.5.50.1
Parent bin: RNA biosynthesis > transcriptional regulation > GRF-GIF transcription factor complex

Genes assigned to this bin (12):
OsKitaake02g286700, OsKitaake02g299601, OsKitaake02g354000, OsKitaake03g286900, OsKitaake03g324700, OsKitaake04g232700, OsKitaake04g249500, OsKitaake06g010200, OsKitaake06g072900, OsKitaake07g135300, OsKitaake11g164300, OsKitaake12g130000
